Pathway: Virion - Ebolavirus, Lyssavirus and Morbillivirus - Branchiostoma belcheri (Belcher's lancelet)
KEGG pathway bbel03265
Organism: Branchiostoma belcheri (Belcher's lancelet) (Eukaryotes > Animals > other Chordates > Cephalochordates)
Projected from a reference pathway through KEGG orthologs, so not all of it need apply to this organism.
Class: Genetic Information Processing > Information processing in viruses

## Genes
- 109471709: tumor necrosis factor receptor superfamily member 1B-like isoform X1 [K02583]
- 109481552: tumor necrosis factor receptor superfamily member 6B-like [K02583]
- 109487883: tumor necrosis factor receptor superfamily member 6B-like [K02583]
- 109487885: uncharacterized protein LOC109487885 [K02583]
- 109470425: LOW QUALITY PROTEIN: neural cell adhesion molecule 1-like [K06491]
- 109484054: neural cell adhesion molecule 2-like isoform X1 [K06491]
- 109484508: uncharacterized protein LOC109484508 [K06491]
- 109466778: CD209 antigen-like protein E [K06563]
- 109467246: CD209 antigen-like [K06563]
- 109472037: CD209 antigen-like [K06563]
- 109477994: C-type lectin domain family 4 member M-like [K06563]
- 109483972: C-type lectin domain family 10 member A-like [K06563]
- 109479636: nectin-4-like [K06593]
- 109465808: Niemann-Pick C1 protein [K12385]
